Organism: Solanum tuberosum
Source: MapMan bin assignment (Mercator4 v7, UniTato)

Genes assigned to this bin (2):
- Soltu.DM.03G033720
- Soltu.DM.12G012070

MapMan bin: 16 > 1 > 4 > 5 > 4 > 1
Identifier: 16.1.4.5.4.1
Parent bin: RNA homeostasis > mRNA degradation > Exosome RNA surveillance complex > SKI cytoplasmic regulation complex > associated co-factor activities
